A KEGG organism pathway
Organism: Deinococcus radiopugnans (Prokaryotes > Bacteria > Deinococcota > Deinococcus)
The steps and any description are KEGG's general ones. This genome's genes are matched to them by orthology.

Reaction sequence 1
1) Acetyl-CoA <=> Acetyl phosphate. Acetyl-CoA + Orthophosphate <=> CoA + Acetyl phosphate (R00230, EC 2.3.1.8). Catalysed by phosphate acetyltransferase: QR90_16170.
2) Acetyl phosphate <=> Acetate. ATP + Acetate <=> ADP + Acetyl phosphate (R00315, EC 2.7.2.1). Catalysed by acetate kinase: QR90_16175.

Reaction sequence 2 (genes listed for only part of it)
1) Acetyl-CoA => Pyruvate. Reaction R01196 or R10866. No gene is listed for this step.
2) Pyruvate => Phosphoenolpyruvate. ATP + Pyruvate + H2O <=> AMP + Phosphoenolpyruvate + Orthophosphate (R00199, EC 2.7.9.2). Catalysed by pyruvate, water dikinase: QR90_12535.
3) Phosphoenolpyruvate => Oxaloacetate. Orthophosphate + Oxaloacetate <=> H2O + Phosphoenolpyruvate + CO2 (R00345, EC 4.1.1.31). Catalysed by phosphoenolpyruvate carboxylase: QR90_09320.
4) Oxaloacetate => (S)-Malate. (S)-Malate + NAD+ <=> Oxaloacetate + NADH + H+ (R00342, EC 1.1.1.37). Catalysed by malate dehydrogenase: QR90_14795.
5) (S)-Malate <=> Fumarate. (S)-Malate <=> Fumarate + H2O (R01082, EC 4.2.1.2). Catalysed by fumarate hydratase, class II: fumC (QR90_16355).
6) Fumarate <=> Succinate. Quinone + Succinate <=> Hydroquinone + Fumarate (R02164, EC 1.3.5.1). Catalysed by succinate dehydrogenase flavoprotein subunit: QR90_09975; succinate dehydrogenase iron-sulfur subunit: QR90_09980; succinate dehydrogenase cytochrome b subunit: QR90_09965; succinate dehydrogenase membrane anchor subunit: QR90_09970.
7) Succinate => Succinyl-CoA. ATP + Succinate + CoA <=> ADP + Orthophosphate + Succinyl-CoA (R00405, EC 6.2.1.5). Catalysed by succinyl-CoA synthetase alpha subunit: QR90_08065; succinyl-CoA synthetase beta subunit: sucC (QR90_08070).
8) Succinyl-CoA => 2-Oxoglutarate. Reaction R01197. No gene is listed for this step.
9) 2-Oxoglutarate => Isocitrate. Isocitrate + NADP+ <=> 2-Oxoglutarate + CO2 + NADPH + H+ (R00267, EC 1.1.1.42). Catalysed by isocitrate dehydrogenase: QR90_11560, QR90_02340.
10) Isocitrate => cis-Aconitate. Isocitrate <=> cis-Aconitate + H2O (R01900, EC 4.2.1.3). Catalysed by aconitate hydratase: QR90_12365.
11) cis-Aconitate => Citrate. Citrate <=> cis-Aconitate + H2O (R01325, EC 4.2.1.3). Catalysed by aconitate hydratase: QR90_12365.
12) Citrate => (3S)-Citryl-CoA. Reaction R01322. No gene is listed for this step.
13) (3S)-Citryl-CoA => Oxaloacetate + Acetyl-CoA. Reaction R00354. No gene is listed for this step.

Further reactions
  Acetyl-CoA => Malonyl-CoA. ATP + Acetyl-CoA + HCO3- <=> ADP + Orthophosphate + Malonyl-CoA (R00742, EC 6.4.1.2). Catalysed by acetyl-CoA carboxylase, biotin carboxylase subunit: QR90_13755; acetyl-CoA carboxylase carboxyl transferase subunit alpha: QR90_11395; acetyl-CoA carboxylase carboxyl transferase subunit beta: QR90_11400.
  (S)-Methylmalonyl-CoA => (R)-Methylmalonyl-CoA. (R)-Methylmalonyl-CoA <=> (S)-Methylmalonyl-CoA (R02765, EC 5.1.99.1). Catalysed by methylmalonyl-CoA/ethylmalonyl-CoA epimerase: QR90_12245.
  (R)-Methylmalonyl-CoA <=> Succinyl-CoA (R00833, EC 5.4.99.2). Catalysed by methylmalonyl-CoA mutase: QR90_04335; methylmalonyl-CoA mutase, N-terminal domain: QR90_10415; methylmalonyl-CoA mutase, C-terminal domain: QR90_02390.
  Acetoacetyl-CoA => Acetyl-CoA. 2 Acetyl-CoA <=> CoA + Acetoacetyl-CoA (R00238, EC 2.3.1.9). Catalysed by acetyl-CoA C-acetyltransferase: QR90_00955, QR90_09290, QR90_09730.
  10-Formyltetrahydrofolate => 5,10-Methenyltetrahydrofolate. 5,10-Methenyltetrahydrofolate + H2O <=> 10-Formyltetrahydrofolate + H+ (R01655, EC 3.5.4.9). Catalysed by methylenetetrahydrofolate dehydrogenase (NADP+) / methenyltetrahydrofolate cyclohydrolase: QR90_04575, QR90_11960.
  5,10-Methenyltetrahydrofolate => 5,10-Methylenetetrahydrofolate. 5,10-Methylenetetrahydrofolate + NADP+ <=> 5,10-Methenyltetrahydrofolate + NADPH (R01220, EC 1.5.1.5). Catalysed by methylenetetrahydrofolate dehydrogenase (NADP+) / methenyltetrahydrofolate cyclohydrolase: QR90_04575, QR90_11960.
  Acetate => Acetyl-CoA. ATP + Acetate + CoA <=> AMP + Diphosphate + Acetyl-CoA (R00235, EC 6.2.1.1). Catalysed by acetyl-CoA synthetase: QR90_00990.

This pathway is Carbon fixation pathways in prokaryotes - Deinococcus radiopugnans.
KEGG pathway dsw00720
Class: Metabolism > Energy metabolism

Modules complete in this genome
  Phosphate acetyltransferase-acetate kinase pathway, acetyl-CoA => acetate (M00579)
